# RNA processing > pre-mRNA splicing > spliceosome-associated non-snRNP factor activities > splicing factor (SR30/34)

Organism: Pisum sativum
Source: MapMan bin assignment (PLAZA 5.0)

Genes assigned to this bin (3):
- Psat3g022160
- Psat5g072520
- Psat6g150760

Identifier: 16.2.6.1
Parent bin: RNA processing > pre-mRNA splicing > spliceosome-associated non-snRNP factor activities
